Methylglyoxal degradation in Aurantimonas endophytica

Class: Secondary metabolite metabolism. Proteins placed by automatic annotation (unreviewed entries).

Sub-pathway: (R)-lactate from methylglyoxal
Step 2 of 2: hydroxyacylglutathione hydrolase (EC 3.1.2.6). Genes: gloB (GGR03_004808, A0A7W6HIA0)
  an S-(2-hydroxyacyl)glutathione + H2O = a 2-hydroxy carboxylate + glutathione + H(+) [RHEA:21864]
